Organism: Pisum sativum
Source: MapMan bin assignment (PLAZA 5.0)

Genes assigned to this bin (1):
- Psat1g068920

MapMan bin: Protein biosynthesis > translation initiation > Pre-Initiation Complex (PIC) module > eIF3 mRNA-to-PIC binding complex > component eIF3m
Identifier: 17.4.1.3.13
Parent bin: Protein biosynthesis > translation initiation > Pre-Initiation Complex (PIC) module > eIF3 mRNA-to-PIC binding complex
